CMP-3-deoxy-D-manno-octulosonate biosynthesis in Pseudodesulfovibrio cashew

Class: Nucleotide-sugar biosynthesis. Proteins placed by automatic annotation (unreviewed entries).

Sub-pathway: CMP-3-deoxy-D-manno-octulosonate from 3-deoxy-D-manno-octulosonate and CTP
Step 1 of 1: 3-deoxy-manno-octulosonate cytidylyltransferase (EC 2.7.7.38). Genes: kdsB (GM415_11565, A0A6I6JD45)
  3-deoxy-alpha-D-manno-oct-2-ulosonate + CTP = CMP-3-deoxy-beta-D-manno-octulosonate + diphosphate [RHEA:23448]
